Organism: Hepatoplasma crinochetorum (SeqCode). Proteins placed by automatic annotation (unreviewed entries).

Sub-pathway: (S)-lactate from pyruvate
Step 1 of 1: L-lactate dehydrogenase (EC 1.1.1.27). Genes: ldh (HEPPS_02040, A0A0G7ZNA8)
  (S)-lactate + NAD(+) = pyruvate + NADH + H(+) [RHEA:23444]

Pathway: pyruvate fermentation to lactate (fermentation) in Hepatoplasma crinochetorum (SeqCode).
